Target: Pxn
Organism: Mus musculus (translated from human by orthology)
Evidence: text mining, prediction, high-throughput screens or automatic expansion of pathway diagrams; not curated as such by hand
Identifier: Q8VI36
Protein name: Paxillin

Text-mined or predicted regulation:
Phosphorylation at Tyr31 by Hgf [REACH, Sparser; PMID 23524339, 26697169, 28475121]; Fyn [REACH; PMID 26881253]; Gast [REACH, Sparser; PMID 29717112]; Egf [REACH, Sparser; PMID 18713649]; Hck [Sparser; PMID 16809022]; Mbtps1 [Sparser; PMID 30360778]; Rngtt [REACH; PMID 18713649]; Bcar1 [REACH; PMID 30462668]; Lgals3 [Sparser; PMID 24809457]
Phosphorylation at Ser83 by Hgf [Sparser; PMID 15494312]; Rhobtb2 [REACH; PMID 28214467]; Arrb2 [REACH; PMID 22638989]; Ccnd1 [REACH, Sparser; PMID 27181366]
Phosphorylation at Tyr118 by Map3k11 [REACH, Sparser; PMID 22700880, 33407478]; Egf [REACH, Sparser; PMID 18713649, 27941878]; Wnt5a [REACH; PMID 23844260]; Hgf [REACH; PMID 26697169]; Igf1 [REACH; PMID 20230795]; Icam1 [REACH, Sparser; PMID 28373581]; Csf1 [REACH, Sparser; PMID 20519440]; Git2 [REACH; PMID 27669437]; Fn1 [REACH; PMID 20210243]; Myo1c [REACH; PMID 18426911]; Rictor [REACH; PMID 18426911]; Zdhhc2 [REACH; PMID 24956278]; Fasn [REACH; PMID 22266115]; Gast [REACH, Sparser; PMID 29717112]; Melk [REACH; PMID 24885567]; Tgfb1 [REACH; PMID 25337707]; Rara [REACH; PMID 27130522]; Rarb [REACH; PMID 27130522]; Fdft1 [REACH, Sparser; PMID 33737879]; Pld2 [REACH; PMID 32843133]; Cnksr3 [REACH; PMID 33823745]; Mpo [REACH, Sparser; PMID 23059132]; Hck [Sparser; PMID 16809022]; Sumo1 [Sparser; PMID 29438996]; Mbtps1 [Sparser; PMID 30360778]; Ccl12 [Sparser; PMID 22617682]
Phosphorylation at Ser126 by Hgf [REACH; PMID 23549785]; Igf1 [REACH; PMID 20395438]
Phosphorylation at Ser178 by Map3k11 [REACH, Sparser; PMID 22700880, 25182764, 33407478]; Hgf [REACH, Sparser; PMID 23524339, 28475121]; Ptk2 [REACH, Sparser; PMID 28214467]; Met [REACH; PMID 28214467]; Prkce [REACH; PMID 28214467]; Wnt5a [REACH; PMID 23890137]; Igf1 [REACH; PMID 20395438]; Tnc [REACH; PMID 29088796]; Jun [Sparser; PMID 14970194]; Bcl2l11 [Sparser; PMID 23524339]; Tgm2 [REACH]
Phosphorylation at Tyr181 by Src [KEA, REACH; PMID 17570479, 28214467]; Ptk2 [NCI-PID; PMID 7963537]; Btk [KEA; PMID 17570479]; Ptk6 [PhosphoNetworks]; Tec [Li2012]
Phosphorylation at Ser272 by Plk1 [REACH; PMID 31101859]; Rhou [REACH, Sparser; PMID 26598620]